L-arginine biosynthesis in Roseovarius mucosus

Class: Amino-acid biosynthesis. Proteins placed by automatic annotation (unreviewed entries).

Sub-pathway: N(2)-acetyl-L-ornithine from L-glutamate
Step 1 of 4: amino-acid N-acetyltransferase (EC 2.3.1.1); glutamate N-acetyltransferase (EC 2.3.1.35). Genes: argJ (ROSMUCSMR3_01879, A0A1V0RNZ5)
  L-glutamate + acetyl-CoA = N-acetyl-L-glutamate + CoA + H(+) [RHEA:24292]
  N(2)-acetyl-L-ornithine + L-glutamate = N-acetyl-L-glutamate + L-ornithine [RHEA:15349]
Step 2 of 4: acetylglutamate kinase (EC 2.7.2.8). Genes: argB (ROSMUCSMR3_01406, A0A1V0RM84)
  N-acetyl-L-glutamate + ATP = N-acetyl-L-glutamyl 5-phosphate + ADP [RHEA:14629]
Step 3 of 4: N-acetyl-gamma-glutamyl-phosphate reductase (EC 1.2.1.38). Genes: argC (ROSMUCSMR3_00548, A0A1V0RKB3)
  N-acetyl-L-glutamate 5-semialdehyde + phosphate + NADP(+) = N-acetyl-L-glutamyl 5-phosphate + NADPH + H(+) [RHEA:21588]
Step 4 of 4: acetylornithine transaminase (EC 2.6.1.11). Genes: astC (ROSMUCSMR3_00515, A0A1V0RJQ0)
  N(2)-acetyl-L-ornithine + 2-oxoglutarate = N-acetyl-L-glutamate 5-semialdehyde + L-glutamate [RHEA:18049]

Sub-pathway: carbamoyl phosphate from bicarbonate
Step 1 of 1: carbamoyl-phosphate synthase (glutamine-hydrolyzing) (EC 6.3.5.5). Genes: carA (ROSMUCSMR3_03384, A0A1V0RT70)
  hydrogencarbonate + L-glutamine + 2 ATP + H2O = carbamoyl phosphate + L-glutamate + 2 ADP + phosphate + 2 H(+) [RHEA:18633]
  L-glutamine + H2O = L-glutamate + NH4(+) [RHEA:15889]
Step 1 of 1: carbamoyl-phosphate synthase (glutamine-hydrolyzing) (EC 6.3.5.5); carbamoyl-phosphate synthase (ammonia) (EC 6.3.4.16). Genes: carB (ROSMUCSMR3_02790, A0A1V0RR56)
  hydrogencarbonate + L-glutamine + 2 ATP + H2O = carbamoyl phosphate + L-glutamate + 2 ADP + phosphate + 2 H(+) [RHEA:18633]
  hydrogencarbonate + NH4(+) + 2 ATP = carbamoyl phosphate + 2 ADP + phosphate + 2 H(+) [RHEA:18029]

Sub-pathway: L-arginine from L-ornithine and carbamoyl phosphate
Step 2 of 3: argininosuccinate synthase (EC 6.3.4.5). Genes: argG (ROSMUCSMR3_02081, A0A1V0RPJ1)
  L-citrulline + L-aspartate + ATP = 2-(N(omega)-L-arginino)succinate + AMP + diphosphate + H(+) [RHEA:10932]
Step 3 of 3: argininosuccinate lyase (EC 4.3.2.1). Genes: argH (ROSMUCSMR3_01954, A0A1V0RNR5)
  2-(N(omega)-L-arginino)succinate = fumarate + L-arginine [RHEA:24020]
